S-adenosyl-L-methionine cycle

Organism: Oryza sativa Indica Group
Source: Plant Reactome R-OSI-1119501; GO: L-methionine cycle (GO:0033353)

Inferred computationally, by protein orthology, from the curated rice pathway; names of forms and residue numbers follow that pathway's proteins.

Part of: Amino acid metabolism

Steps in order:

Step 1. Adenosylhomocysteinase
Equation: AdoHcy + H2O => LHCYS + Ade-Rib
Location: cytosol
Catalysed by: BGIOSGA034046, adenosylhomocysteinase activity (EC 3.13.2.1)
Where:
  AdoHcy = S-adenosyl-L-homocysteine zwitterion
  LHCYS = L-homocysteine
  Ade-Rib = adenosine
Leads to: step 2

Step 2. 5-methyltetrahydropteroyltriglutamate--homocysteine S-methyltransferase
Equation: LHCYS + 5-methyltetrahydropteroyltri-L-glutamate => L-Met + tetrahydropteroyltri-L-glutamate
Location: cytosol
Catalysed by: BGIOSGA037828, 5-methyltetrahydropteroyltriglutamate-homocysteine S-methyltransferase activity (EC 2.1.1.14)
Where:
  5-methyltetrahydropteroyltri-L-glutamate = 5-methyltetrahydropteroyltri-L-glutamic acid
  L-Met = L-methionine zwitterion
  tetrahydropteroyltri-L-glutamate = tetrahydropteroyltri-L-glutamic acid
Follows, from another pathway: cystathionine beta-lyase (in Methionine biosynthesis II)
Leads to: step 3

Step 3. Methionine adenosyltransferase
Equation: L-Met + ATP + H2O => AdoMet + Pi + PPi
Location: cytosol
Catalysed by: BGIOSGA001769, methionine adenosyltransferase activity (EC 2.5.1.6)
Where:
  AdoMet = S-adenosyl-L-methionine zwitterion
Leads on, in another pathway, to: 1-aminocyclopropane-1-carboxylate synthase (in Methionine salvage pathway)

Participating genes (3): BGIOSGA001769, BGIOSGA034046, BGIOSGA037828